One subsystem of Path2Models BMID000000141627, a genome-scale metabolic model of Anopheles gambiae str. PEST: 5 reactions and 3 genes.
The model assigns no subsystems; reactions are grouped by the KEGG pathway of their KEGG reaction, so a group may be only a fragment of its pathway. Arrows are two-way because the pipeline did not curate directions.

1. protein N6-(octanoyl)lysine:sulfur sulfurtransferase, EC 2.8.1.8
   2 5'-deoxyadenosine + 2 L-methionine zwitterion + a [lipoyl-carrier protein] N6-lipoyl-L-lysine <=> 2 S-adenosyl-L-methionine + Protein N6-(octanoyl)lysine + 2 a sulfur acceptor  (intracellular)
   Genes: AgaP_AGAP010568
   KEGG R07767

2. octanoyl-[acp]:protein N6-octanoyltransferase, EC 2.3.1.181
   apoprotein + octanoyl-[acyl-carrier protein] <=> Protein N6-(octanoyl)lysine + holo-[acyl-carrier protein]  (intracellular)
   Genes: AgaP_AGAP000531
   KEGG R07766

3. lipoyl-[acp]:protein N6-lipoyltransferase, EC 2.3.1.181
   holo-[acyl-carrier protein] + a [lipoyl-carrier protein] N6-lipoyl-L-lysine <=> Lipoyl-[acp] + apoprotein  (intracellular)
   Genes: AgaP_AGAP000531
   KEGG R07769

4. octanoyl-[acp]:sulfur sulfurtransferase, EC 2.8.1.8
   2 5'-deoxyadenosine + 2 L-methionine zwitterion + Lipoyl-[acp] <=> 2 S-adenosyl-L-methionine + 2 a sulfur acceptor + octanoyl-[acyl-carrier protein]  (intracellular)
   Genes: AgaP_AGAP010568
   KEGG R07768

5. R07771, EC 2.7.7.63
   AMP + a [lipoyl-carrier protein] N6-lipoyl-L-lysine <=> lipoyl-AMP(1-) + apoprotein  (intracellular)
   Genes: AgaP_AGAP012186
   KEGG R07771

Subsystem: Lipoic acid metabolism